Organism: Homo sapiens

Components:
SAC3D1 (UniProt F8WC89)
SPANXN4 (Sperm protein associated with the nucleus on the X chromosome N4, UniProt Q5MJ08)
PRSS33 (Serine protease 33, UniProt Q8NF86)
DCUN1D1 (DCN1-like protein 1, UniProt Q96GG9)
SSU72 (RNA polymerase II subunit A C-terminal domain phosphatase SSU72, UniProt Q9NP77)
TBC1D13 (TBC1 domain family member 13, UniProt Q9NVG8)

hu.MAP: huMAP3_14813.1
Evidence: machine learning method evidence used in automatic assertion (ECO:0008004)

Complex: Predicted complex DCUN1D1-PRSS33-SAC3D1-SPANXN4 and others
Complex Portal accession: CPX-23101